RNA processing > RNA 3'-end processing > mRNA polyadenylation > Cleavage Factor II (CF-IIm) complex > component Pcf11
Cucumis sativus L., MapMan bin assignment (PLAZA 5.0)

Identifier: 16.3.1.5.2
Parent bin: RNA processing > RNA 3'-end processing > mRNA polyadenylation > Cleavage Factor II (CF-IIm) complex

Genes assigned to this bin (2):
- CsaV3_1G013590
- CsaV3_3G036850
